Toluene degradation - Litorilituus sediminis
KEGG pathway lsd00623
Organism: Litorilituus sediminis (Prokaryotes > Bacteria > other Gammaproteobacteria > Litorilituus)
Derived from the reference map by orthology, which does not show that the pathway is active here.
Only part of this genome's gene assignments is listed here.
Class: Metabolism > Xenobiotics biodegradation and metabolism

Reactions
* 4-Cresol => 4-Hydroxybenzaldehyde. 4-Cresol + 4 Oxidized azurin + H2O <=> 4-Hydroxybenzaldehyde + 4 Reduced azurin + 4 H+ (R02675, EC 1.17.9.1). Catalysed by 4-cresol dehydrogenase (hydroxylating) flavoprotein subunit: EMK97_13360.
* 2,4-Dimethylphenol => 4-Hydroxy-3-methylbenzaldehyde. 2,4-Dimethylphenol + 4 Oxidized azurin + H2O <=> 4-Hydroxy-3-methylbenzaldehyde + 4 Reduced azurin + 4 H+ (R11194, EC 1.17.9.1). Catalysed by 4-cresol dehydrogenase (hydroxylating) flavoprotein subunit: EMK97_13360.
